MapMan bin: Protein homeostasis > ubiquitin-proteasome system > 26S proteasome > 20S core particle > alpha-type components > component alpha type-6
Species: Malus domestica
Database: MapMan bin assignment (PLAZA 5.0)
Identifier: 19.2.5.1.1.6
Parent bin: Protein homeostasis > ubiquitin-proteasome system > 26S proteasome > 20S core particle > alpha-type components

Genes assigned to this bin (1):
- MD08G1028900
